MapMan bin: Protein modification > phosphorylation > protein serine/threonine phosphatase superfamily > PPM/PP2C Mn/Mg-dependent phosphatase families > clade E phosphatase
Species: Phyllostachys edulis
Database: MapMan bin assignment (PLAZA 5.0)
Identifier: 18.4.25.2.5
Parent bin: Protein modification > phosphorylation > protein serine/threonine phosphatase superfamily > PPM/PP2C Mn/Mg-dependent phosphatase families

Genes assigned to this bin (17):
- PH02Gene03399
- PH02Gene05343
- PH02Gene06981
- PH02Gene07544
- PH02Gene09145
- PH02Gene17503
- PH02Gene28572
- PH02Gene34623
- PH02Gene38267
- PH02Gene41213
- PH02Gene42110
- PH02Gene42678
- PH02Gene42911
- PH02Gene44483
- PH02Gene45112
- PH02Gene45868
- PH02Gene48617
